EMBL GEMs Pediococcus stilesii DSM 18001, a genome-scale metabolic model of Pediococcus stilesii DSM 18001: subsystems with one or two reactions
The model file names no subsystems; reactions are grouped by the subsystem or pathway that their identifiers have in BiGG, VMH, KEGG or MetaCyc, so a group may be only a fragment of its pathway.

1 2 Propanediol Catabolism
1. R Propane 1 2 diol dehydratase
   (R)-Propane-1,2-diol -> H2O + Propanal  (cytosol)
2. Methylmalonate-semialdehyde dehydrogenase (propanol), EC 1.2.1.87
   CoA + NAD+ + Propanal <-> H+ + NADH + Propanoyl-CoA  (cytosol)

PHAs Metabolism
1. 3 Hydroxyacyl ACPCoA Transacylase
   (R)-3-Hydroxytetradecanoyl-[acyl-carrier protein] + CoA <-> Acyl carrier protein + (R)-3-hydroxytetradecanoyl-coa  (cytosol)
2. 3R  3 Hydroxyacyl CoANADP oxidoreductase, EC 1.1.1.36
   3-Oxotetradecanoyl-CoA + H+ + NADPH <-> NADP+ + (R)-3-hydroxytetradecanoyl-coa  (cytosol)

Tyrosine metabolism
1. 4 carboxy 2 hydroxymuconate 6 semialdehyde dehydrogenase, EC 1.2.1.60
   H2O + NAD+ + 2-Hydroxy-5-carboxymethylmuconate-Semialdehyde -> 2 H+ + NADH + 5-Carboxymethyl-2-hydroxymuconate  (cytosol)
2. 2-oxo-hept-3-ene-1,7-dioate hydratase, EC 4.2.1.-
   H2O + 2-Oxohept-3-ene-1,7-dioate -> 2,4-Dihydroxyhept-2-enedioate  (cytosol)
   Genes: WP_057801431.1

Carbohydrate Metabolism
1. Acetolactate decarboxylase, EC 4.1.1.5
   (S)-2-Acetolactate + H+ -> CO2 + R Acetoin  (cytosol)
   Genes: WP_057803498.1

Vitamins & Cofactor Biosynthesis
1. [acyl-carrier-protein] phosphodiesterase, EC 3.1.4.14
   Acyl carrier protein + H2O -> Apoprotein + H+ + Pantetheine 4'-phosphate  (cytosol)
   Genes: WP_057804050.1

Pyruvate Met
1. Acylphosphatase (2), EC 3.6.1.7
   Acetyl phosphate + H2O -> Acetate + H+ + Phosphate  (cytosol)
   Genes: WP_057802085.1

Nucleotides
1. Adenylate kinase (d form)
   DAMP + DATP <-> 2 DADP  (cytosol)
   Genes: WP_057801790.1

Purine metabolism (De novo)
1. Phosphoribosylaminoimidazole carboxylase  ATP dependent
   5-amino-1-(5-phospho-D-ribosyl)imidazole + ATP + CO2 + H2O -> 5-amino-1-(5-phospho-D-ribosyl)imidazole-4-carboxylate + ADP + 2 H+ + Phosphate  (cytosol)
   Genes: WP_057802262.1 and WP_057802263.1

Glycerolipid metabolism
1. Alcohol dehydrogenase  glycerol  NADP, EC 1.1.1.72
   D-Glyceraldehyde + H+ + NADPH -> Glycerol + NADP+  (cytosol)
   Genes: WP_057803218.1
2. Dihydroxyacetone kinase, EC 2.7.1.29
   ATP + Dihydroxyacetone -> ADP + Dihydroxyacetone phosphate + H+  (cytosol)
   Genes: WP_057803178.1

Starch metabolism
1. Amylose hydrolysis by alpha-1,4-amylase
   199 H2O + Amylose (n=300 repeat units, alpha-1,4-glc) -> 100 D-Glucose + 100 Maltose  (extracellular space)
   Genes: WP_057803149.1

beta-Alanine metabolism
1. B alanine pyruvate aminotransferase, EC 2.6.1.18
   Beta-Alanine + Pyruvate <-> L-Alanine + Malonate semialdehyde  (cytosol)

Aromatic Compound degradation
1. Benzoate CoA ligase, EC 6.2.1.25
   ATP + CoA + 4 H+ + Benzoate -> AMP + Diphosphate + Benzoyl-CoA  (cytosol)
2. Benzoylsuccinyl-CoA thiolase
   CoA + 4 H+ + O-Succinylbenzoyl-CoA <-> Succinyl-CoA + Benzoyl-CoA  (cytosol)

Alternate Carbon and Nitrogen source, Amines and Polyamines Metabolism
1. CHOLINE-SULFATASE-RXN, EC 3.1.6.6
   H2O + Choline sulfate -> Choline + H+ + Sulfate  (cytosol)
   Genes: WP_057804000.1

Membrane bioenergetics
1. Menauinol oxidase  72 protons
   4 H+ [cytosol] + 0.5 O2 [cytosol] + Menaquinol 7 [cytosol] -> H2O [cytosol] + 4 H+ [extracellular space] + Menaquinone 7 [cytosol]

Other Amino Acid Metabolism
1. D amino acid oxidase, EC 1.4.3.3
   D-Alanine + H2O + O2 -> Hydrogen peroxide + Ammonium + Pyruvate  (cytosol)
   Genes: WP_057801104.1

Secondary transporters
1. 2-dehydro-3-deoxy-D-gluconate transport via proton symport, reversible
   2-Dehydro-3-deoxy-D-gluconate [extracellular space] + H+ [extracellular space] <-> 2-Dehydro-3-deoxy-D-gluconate [cytosol] + H+ [cytosol]

Folate biosynthesis
1. Dihydroneopterin aldolase
   Dihydroneopterin -> Glycolaldehyde + 2 Amino 4 hydroxy 6 hydroxymethyl 7 8 dihydropteridine  (cytosol)
   Genes: WP_057804190.1 or WP_083484710.1
2. Dihydropteroate synthase
   4-Aminobenzoate + 2 Amino 4 hydroxy 6 hydroxymethyl 7 8 dihydropteridine -> Dihydropteroate + H2O  (cytosol)
   Genes: WP_057804195.1

Riboflavin metabolism
1. GTP cyclohydrolase II
   GTP + 3 H2O -> Formate + 2 H+ + Diphosphate + 2 5 Diamino 6 hydroxy 4 5 phosphoribosylamino pyrimidine  (cytosol)
   Genes: WP_057801564.1
2. Diaminohydroxyphosphoribosylaminopyrimidine deaminase
   H+ + H2O + 2 5 Diamino 6 hydroxy 4 5 phosphoribosylamino pyrimidine -> 5-Amino-6-(5'-phosphoribosylamino)uracil + Ammonium  (cytosol)
   Genes: WP_057801618.1

Fatty acid synthesis
1. Fatty acid biosynthesis (n-C20:0)
   3 H+ + Malonyl-[acyl-carrier protein] + 2 NADPH + Octadecanoyl-ACP (n-C18:0ACP) -> Acyl carrier protein + CO2 + H2O + 2 NADP+ + Eicosanoyl-ACP (n-C20:0)  (cytosol)

Fructose and mannose metabolism
1. D Fructose 1 phosphate D glyceraldehyde 3 phosphate lyase, EC 4.1.2.13
   D-Fructose 1-phosphate <-> Dihydroxyacetone phosphate + D-Glyceraldehyde  (cytosol)
   Genes: WP_057802349.1

Energy Metabolism
1. Quinon:iron(III) oxidoreductase
   2 Fe3+ [extracellular space] + Ubiquinol [cytosol] -> 2 Fe2+ [extracellular space] + 2 H+ [extracellular space] + Ubiquinone [cytosol]

Citric Acid Cycle
1. Fumarase, EC 4.2.1.2
   Fumarate + H2O <-> L-Malate  (cytosol)
   Genes: WP_057803659.1
2. Malate dehydrogenase, EC 1.1.1.37
   L-Malate + NAD+ <-> H+ + NADH + Oxaloacetate  (cytosol)
   Genes: WP_057803626.1

Galactose metabolism
1. Galactose 1 phosphate uridylyltransferase, EC 2.7.7.64
   Alpha-D-Galactose 1-phosphate + H+ + UTP <-> Diphosphate + UDPgalactose  (cytosol)
   Genes: WP_057804396.1

Glycine, serine and threonine metabolism
1. Glycine-cleavage complex, EC 1.4.4.2
   Glycine + H+ + Lipoylprotein -> CO2 + S Aminomethyldihydrolipoylprotein  (cytosol)

One carbon pool by folate
1. Glycine cleavage complex, EC 2.1.2.10
   5,6,7,8-Tetrahydrofolate + S Aminomethyldihydrolipoylprotein -> 5,10-Methylenetetrahydrofolate + Ammonium + Dihydrolipolprotein  (cytosol)

Glutamate metabolism
1. Glutamine synthetase, EC 6.3.1.2
   ATP + L-Glutamate + Ammonium -> ADP + L-Glutamine + H+ + Phosphate  (cytosol)
   Genes: WP_057801334.1
2. Glutamate dehydrogenase (NADP), EC 1.4.1.4
   L-Glutamate + H2O + NADP+ <-> 2-Oxoglutarate + H+ + NADPH + Ammonium  (cytosol)
   Genes: WP_057802814.1

Putative Transporters
1. 4-aminobutyrate/glutamate antiport
   4-Aminobutanoate [cytosol] + L-Glutamate [extracellular space] <-> L-Glutamate [cytosol] + 4-Aminobutanoate [extracellular space]
   Genes: WP_057803507.1

Glycogen Metabolism
1. Glycogen hydrolysis by samylases
   1124 H2O + Glycogen (n=1500 repeat units) (glc alpha 1,4/6 glc) -> 750 D-Glucose + 375 Maltose  (extracellular space)
   Genes: WP_057803149.1

Calvin cycle/Pentose phosphate pathway
1. Glyoxalase I; Ni-dependent, EC 4.4.1.5
   (R)-S-Lactoylglutathione <-> Reduced glutathione + Methylglyoxal  (cytosol)

ATP-driven transport
1. L-lysine transport via ABC system, EC 3.6.3.21
   ATP [cytosol] + H2O [cytosol] + L-Lysine [extracellular space] -> ADP [cytosol] + H+ [cytosol] + L-Lysine [cytosol] + Phosphate [cytosol]
   Genes: WP_057804027.1
2. L-threonine transport via ABC system
   ATP [cytosol] + H2O [cytosol] + L-Threonine [extracellular space] -> ADP [cytosol] + H+ [cytosol] + Phosphate [cytosol] + L-Threonine [cytosol]
   Genes: WP_057802202.1 and WP_057802205.1 and WP_057802206.1 and WP_057802209.1 and WP_057802211.1

Inositol Metabolism
1. Methylmalonate-semialdehyde dehydrogenase (malonic semialdehyde), EC 1.2.1.27
   CoA + Malonate semialdehyde + NAD+ -> Acetyl-CoA + CO2 + NADH  (cytosol)

Nicotinate and nicotinamide metabolism
1. NAPRTase, EC 2.4.2.11
   H+ + Nicotinate + 5-Phospho-alpha-D-ribose 1-diphosphate -> Nicotinate D-ribonucleotide + Diphosphate  (cytosol)
   Genes: WP_057803848.1

Other
1. Ammomnium proton dissociation
   H+ + Ammonia <-> Ammonium  (cytosol)
   Genes: none (spontaneous)

Biomass and maintenance functions
1. Nucleoside-triphosphatase (ATP), EC 3.6.4.9
   ATP + H2O -> ADP + H+ + Phosphate  (cytosol)
   Genes: WP_057801178.1 or WP_057801285.1 or WP_057804159.1
2. ATP maintenance requirement, EC 3.6.1.15, 3.6.1.3, 3.6.1.5
   ATP + H2O -> ADP + H+ + Phosphate  (cytosol)
   Genes: none (spontaneous)

TCA cycle
1. Pyruvate carboxylase, EC 6.4.1.1
   ATP + Bicarbonate + Pyruvate -> ADP + H+ + Oxaloacetate + Phosphate  (cytosol)
   Genes: WP_057803471.1
2. Pyruvate dehydrogenase (dihydrolipoamide dehydrogenase) reversible, EC 1.8.1.4
   NAD+ + Dihydrolipoamide -> H+ + NADH + Lipoamide  (cytosol)
   Genes: WP_057801494.1 or WP_057803838.1

Gluconeogenesis
1. Pyruvate dehydrogenase (lipoamide), EC 1.2.4.1
   H+ + Pyruvate + Lipoamide -> CO2 + S-Acetyldihydrolipoamide  (cytosol)
   Genes: WP_057803838.1
2. Pyruvate dehydrogenase (dihydrolipoamide) reversible, EC 2.3.1.12
   CoA + S-Acetyldihydrolipoamide <-> Acetyl-CoA + Dihydrolipoamide  (cytosol)

Tyrosine, Tryptophan, and Phenylalanine Metabolism
1. Phenylalanine transaminase, EC 2.6.1.9
   2-Oxoglutarate + L-Phenylalanine <-> L-Glutamate + Phenylpyruvate  (cytosol)
   Genes: WP_057804186.1

Amino Acid Metabolism
1. Pyridoxal-5-phosphate synthase
   Glyceraldehyde 3-phosphate + L-Glutamine + Alpha-D-Ribose 5-phosphate -> L-Glutamate + H+ + 3 H2O + Phosphate + Pyridoxal 5'-phosphate  (cytosol)

NAD Metabolism
1. Purine nucleoside phosphorylase, EC 2.4.2.1
   Phosphate + N Ribosylnicotinamide C11H15N2O5 <-> H+ + Nicotinamide + Alpha-D-Ribose 1-phosphate  (cytosol)

Propanoate metabolism
1. Propionyl-CoA carboxylase, EC 6.4.1.3
   ATP + Bicarbonate + Propanoyl-CoA -> ADP + H+ + (S)-Methylmalonyl-CoA + Phosphate  (cytosol)

Histidine metabolism
1. Phosphoribosylpyrophosphate synthetase, EC 2.7.6.1
   ATP + Alpha-D-Ribose 5-phosphate <-> AMP + H+ + 5-Phospho-alpha-D-ribose 1-diphosphate  (cytosol)
   Genes: WP_057803369.1

Pyridoxine Metabolism
1. Pyridoxal oxidase, EC 1.4.3.5
   2 Hydrogen peroxide + Pyridoxamine -> 2 H2O + Ammonium + 0.5 O2 + Pyridoxal  (cytosol)

Glycogen and sucrose metabolism
1. Sucrose-phosphate phosphatase, EC 3.1.3.24
   H2O + Sucrose 6-phosphate -> Phosphate + Sucrose  (cytosol)

Cofactor and Prosthetic Group Metabolism
1. Hydrogen peroxide reductase (thioredoxin), EC 1.11.1.16
   Hydrogen peroxide + Reduced thioredoxin -> 2 H2O + Oxidized thioredoxin  (cytosol)
   Genes: WP_057802472.1 and WP_057803574.1

Glycine, serine, alanine, and threonine metabolism
1. L-allo-Threonine Aldolase, EC 4.1.2.5
   L-Allo-threonine -> Acetaldehyde + Glycine  (cytosol)
   Genes: WP_057802405.1
2. Threonine aldolase, EC 4.1.2.5
   L-Threonine -> Acetaldehyde + Glycine  (cytosol)
   Genes: WP_057802405.1

Thiamine metabolism
1. Thiaminase, EC 3.5.99.2
   H2O + Thiamin -> 4-Amino-5-hydroxymethyl-2-methylpyrimidine + 4-Methyl-5-(2-hydroxyethyl)-thiazole + H+  (cytosol)
   Genes: WP_057801649.1

Tryptophan metabolism
1. Tryptophan transaminase, EC 2.6.1.27
   2-Oxoglutarate + L-Tryptophan <-> L-Glutamate + Indolepyruvate  (cytosol)
   Genes: WP_057804186.1

Aminosugar metabolism
1. UDP-N-acetyl-D-glucosamine 2-epimerase (Hydrolysis), EC 5.1.3.7
   H2O + UDP-N-acetyl-D-glucosamine -> N-Acetyl-D-mannosamine + H+ + UDP  (cytosol)
   Genes: WP_057803978.1